One subsystem of EMBL GEMs Chryseobacterium aquaticum KCTC 12483, a genome-scale metabolic model of Chryseobacterium aquaticum KCTC 12483: 84 reactions and 3 genes.
The model file names no subsystems; reactions are grouped by the subsystem or pathway that their identifiers have in BiGG, VMH, KEGG or MetaCyc, so a group may be only a fragment of its pathway.

reaction | equation | compartment | EC | gene rule | PMID
4-hydroxy-benzyl alcohol transport via diffusion (extracellular to periplasm) | 4-Hydroxy-benzyl alcohol [extracellular space] <-> 4-Hydroxy-benzyl alcohol [periplasm] | several | - | WP_056015775.1 | -
Acetate transport via diffusion (extracellular to periplasm) | Acetate [extracellular space] <-> Acetate [periplasm] | several | - | WP_056015775.1 | -
Alpha-ketoglutarate transport via diffusion (extracellular to periplasm) | 2-Oxoglutarate [extracellular space] <-> 2-Oxoglutarate [periplasm] | several | - | - | -
GlcNAc-anhMurNAc transport via diffusion (extracellular to periplasm) | N-Acetyl-D-glucosamine(anhydrous)N-Acetylmuramic acid [extracellular space] <-> N-Acetyl-D-glucosamine(anhydrous)N-Acetylmuramic acid [periplasm] | several | - | - | -
Arsenite transport via diffusion (extracellular to periplasm) | Arsenite [extracellular space] <-> Arsenite [periplasm] | several | - | - | -
L-aspartate transport via diffusion (extracellular to periplasm) | L-Aspartate [extracellular space] <-> L-Aspartate [periplasm] | several | - | - | -
Butyrate transport via diffusion (extracellular to periplasm) | Butyrate (n-C4:0) [extracellular space] <-> Butyrate (n-C4:0) [periplasm] | several | - | WP_056015775.1 | -
Calcium (Ca+2) transport via diffusion (extracellular to periplasm) | Calcium [extracellular space] <-> Calcium [periplasm] | several | 3.6.3.8 | WP_056015775.1 | -
Cadmium (Cd+2) transport via diffusion (extracellular to periplasm) | Cadmium [extracellular space] <-> Cadmium [periplasm] | several | - | WP_056015775.1 | -
L-Cysteinylglycine transport via diffusion (extracellular to periplasm) | Cys-Gly [extracellular space] <-> Cys-Gly [periplasm] | several | - | - | -
Cellobiose transport transport via diffusion extracellular to periplasm | Cellobiose [extracellular space] <-> Cellobiose [periplasm] | several | - | WP_056012674.1 | -
Cellobiose transport via permease | Cellobiose [periplasm] -> Cellobiose [cytosol] | several | - | - | -
Chloride (Cl-1) transport via diffusion (extracellular to periplasm) | Chloride [extracellular space] <-> Chloride [periplasm] | several | - | WP_056015775.1 | -
CO2 transport via diffusion (extracellular to periplasm) | CO2 [extracellular space] <-> CO2 [periplasm] | several | - | WP_056015775.1 | -
Cobalt (Co+2) transport via diffusion (extracellular to periplasm) | Co2+ [extracellular space] <-> Co2+ [periplasm] | several | - | WP_056015775.1 | -
Copper (Cu+2) transport via diffusion (extracellular to periplasm) | Cu2+ [extracellular space] <-> Cu2+ [periplasm] | several | - | WP_056015775.1 | -
Copper (Cu+1) transport via diffusion (extracellular to periplasm) | Cu+ [extracellular space] <-> Cu+ [periplasm] | several | - | WP_056015775.1 | -
L-cysteine transport via diffusion (extracellular to periplasm) | L-Cysteine [extracellular space] <-> L-Cysteine [periplasm] | several | - | - | -
D-Alanine transport via diffusion (extracellular to periplasm) | D-Alanine [extracellular space] <-> D-Alanine [periplasm] | several | - | - | -
D-arabinose transport via diffusion (extracellular to periplasm) | D Arabinose [extracellular space] <-> D Arabinose [periplasm] | several | - | WP_056012674.1 | -
Deoxyguanosine transport via diffusion (extracellular to periplasm) | Deoxyguanosine [extracellular space] <-> Deoxyguanosine [periplasm] | several | - | - | -
Deoxyinosine transport via diffusion (extracellular to periplasm) | Deoxyinosine [extracellular space] <-> Deoxyinosine [periplasm] | several | - | - | -
Ethanol transport via diffusion (extracellular to periplasm) | Ethanol [extracellular space] <-> Ethanol [periplasm] | several | - | WP_056015775.1 | -
Iron (II) transport via diffusion (extracellular to periplasm) | Fe2+ [extracellular space] <-> Fe2+ [periplasm] | several | - | WP_056015775.1 | -
Iron (III) transport via diffusion (extracellular to periplasm) | Fe3+ [extracellular space] <-> Fe3+ [periplasm] | several | - | WP_056015775.1 | -
Formate transport via diffusion (extracellular to periplasm) | Formate [extracellular space] <-> Formate [periplasm] | several | - | WP_056015775.1 | -
D-fructose transport via diffusion (extracellular to periplasm) | D-Fructose [extracellular space] <-> D-Fructose [periplasm] | several | - | - | -
L-fucose transport via diffusion (extracellular to periplasm) | L-Fucose [extracellular space] <-> L-Fucose [periplasm] | several | - | - | -
Fumarate transport via diffusion (extracellular to periplasm) | Fumarate [extracellular space] <-> Fumarate [periplasm] | several | - | - | -
D-glucose 1-phosphate transport via diffusion | D-Glucose 1-phosphate [extracellular space] <-> D-Glucose 1-phosphate [periplasm] | several | - | - | -
Glycero-3-phosphoethanolamine transport via diffusion (extracellular to periplasm) | Sn-Glycero-3-phosphoethanolamine [extracellular space] <-> Sn-Glycero-3-phosphoethanolamine [periplasm] | several | - | - | -
D-galactose 1-phosphate transport via diffusion (extracellular to periplasm) | Alpha-D-Galactose 1-phosphate [extracellular space] <-> Alpha-D-Galactose 1-phosphate [periplasm] | several | - | - | -
D-galactose transport via diffusion (extracellular to periplasm) | D-Galactose [extracellular space] <-> D-Galactose [periplasm] | several | - | - | -
D-galacturonate transport via diffusion (extracellular to periplasm) | D-Galacturonate [extracellular space] <-> D-Galacturonate [periplasm] | several | - | WP_056015775.1 | -
Glucose transport via diffusion (extracellular to periplasm) | D-Glucose [extracellular space] <-> D-Glucose [periplasm] | several | - | - | -
D-glucuronat transport via diffusion (extracellular to periplasm) | D-Glucuronate [extracellular space] <-> D-Glucuronate [periplasm] | several | - | WP_056015775.1 | -
L-glutamine transport via diffusion (extracellular to periplasm) | L-Glutamine [extracellular space] <-> L-Glutamine [periplasm] | several | - | - | -
Glycine betaine transport via diffusion (extracellular to periplasm) | Glycine betaine [extracellular space] <-> Glycine betaine [periplasm] | several | - | - | -
Glycerol transport via diffusion (extracellular to periplasm) | Glycerol [extracellular space] <-> Glycerol [periplasm] | several | - | WP_056015775.1 | -
Guanosine transport via diffusion (extracellular to periplasm) | Guanosine [extracellular space] <-> Guanosine [periplasm] | several | - | - | -
Glutathione transport via diffusion (extracellular to periplasm) | Reduced glutathione [extracellular space] <-> Reduced glutathione [periplasm] | several | - | - | -
H2O transport via diffusion (extracellular to periplasm) | H2O [extracellular space] <-> H2O [periplasm] | several | - | WP_050378289.1 or WP_056015775.1 (can also be spontaneous) | -
H2s transport via diffusion (extracellular to periplasm) | Hydrogen sulfide [extracellular space] <-> Hydrogen sulfide [periplasm] | several | - | - | -
Hydrogen transport via diffusion (extracellular to periplasm) | H2 [extracellular space] <-> H2 [periplasm] | several | - | WP_056015775.1 | -
Proton transport via diffusion (extracellular to periplasm) | H+ [extracellular space] <-> H+ [periplasm] | several | - | WP_056015775.1 | -
Hypoxanthine transport via diffusion (extracellular to periplasm) | Hypoxanthine [extracellular space] <-> Hypoxanthine [periplasm] | several | - | WP_056015775.1 | -
L-isoleucine transport via diffusion (extracellular to periplasm) | L-Isoleucine [extracellular space] <-> L-Isoleucine [periplasm] | several | - | WP_056015775.1 | -
Indole transport via diffusion (extracellular to periplasm) | Indole [extracellular space] <-> Indole [periplasm] | several | - | - | -
Inositol transport via diffusion (extracellular to periplasm) | Myo-Inositol [extracellular space] <-> Myo-Inositol [periplasm] | several | - | - | -
Potassium transport via diffusion (extracellular to periplasm) | Potassium [extracellular space] <-> Potassium [periplasm] | several | - | WP_056015775.1 | -
L-alanyl-L-glutamate transport via diffusion (extracellular to periplasm) | L-alanine-L-glutamate [extracellular space] <-> L-alanine-L-glutamate [periplasm] | several | - | - | -
Lactose transport via diffusion (extracellular to periplasm) | Lactose [extracellular space] <-> Lactose [periplasm] | several | - | - | -
L-leucine transport via diffusion (extracellular to periplasm) | L-Leucine [extracellular space] <-> L-Leucine [periplasm] | several | - | WP_056015775.1 | -
D-Malate transport via diffusion (extracellular to periplasm) | D-Malate [extracellular space] <-> D-Malate [periplasm] | several | - | - | -
Malate transport via diffusion (extracellular to periplasm) | L-Malate [extracellular space] <-> L-Malate [periplasm] | several | - | - | -
Melibiose transport via diffusion (extracellular to periplasm) | Melibiose [extracellular space] <-> Melibiose [periplasm] | several | - | - | -
Methanol transport via diffusion (extracellular to periplasm) | Methanol [extracellular space] <-> Methanol [periplasm] | several | - | WP_056015775.1 | -
L-methionine transport via diffusion (extracellular to periplasm) | L-Methionine [extracellular space] <-> L-Methionine [periplasm] | several | - | - | -
Magnesium (Mg+2) transport via diffusion (extracellular to periplasm) | Magnesium [extracellular space] <-> Magnesium [periplasm] | several | - | WP_056015775.1 | -
Sodium transport via diffusion (extracellular to periplasm) | Sodium [extracellular space] <-> Sodium [periplasm] | several | - | WP_056015775.1 | -
Ammonia transport via diffusion (extracellular to periplasm) | Ammonium [extracellular space] <-> Ammonium [periplasm] | several | - | WP_056015775.1 (can also be spontaneous) | -
Nickel transport via diffusion (extracellular to periplasm) | Nickel [extracellular space] <-> Nickel [periplasm] | several | - | WP_056015775.1 | -
NMN transport via diffusion (extracellular to periplasm) | NMN [extracellular space] <-> NMN [periplasm] | several | - | - | -
Nitrite transport via diffusion (extracellular to periplasm) | Nitrite [extracellular space] <-> Nitrite [periplasm] | several | - | WP_056015775.1 | -
Nitrate transport via diffusion (extracellular to periplasm) | Nitrate [extracellular space] <-> Nitrate [periplasm] | several | - | WP_056015775.1 | -
Oxaloacetate transport via diffusion extracellular to periplasm | Oxaloacetate [extracellular space] <-> Oxaloacetate [periplasm] | several | 5.3.2.2 | - | -
Orotate transport via diffusion (extracellular to periplasm) | Orotate [extracellular space] <-> Orotate [periplasm] | several | - | - | -
Phosphate transport via diffusion (extracellular to periplasm) | Phosphate [extracellular space] <-> Phosphate [periplasm] | several | - | WP_056015775.1 | -
Propionate transport via diffusion | Propionate (n-C3:0) [extracellular space] <-> Propionate (n-C3:0) [periplasm] | several | - | WP_056015775.1 | -
L-Prolinylglycine transport via diffusion (extracellular to periplasm) | L-Prolinylglycine [extracellular space] <-> L-Prolinylglycine [periplasm] | several | - | - | -
Pyruvate transport via diffusion (extracellular to periplasm) | Pyruvate [extracellular space] <-> Pyruvate [periplasm] | several | - | WP_056015775.1 | -
Raffinose transport transport via diffusion extracellular to periplasm | Raffinose [extracellular space] <-> Raffinose [periplasm] | several | - | WP_056012674.1 | -
Ribose transport via diffusion (extracellular to periplasm) | D-Ribose [extracellular space] <-> D-Ribose [periplasm] | several | - | - | -
L-rhamnose transport via diffusion (extracellular to periplasm) | L-Rhamnose [extracellular space] <-> L-Rhamnose [periplasm] | several | - | - | -
Shikimate transport via diffusion (extracellular to periplasm) | Shikimate [extracellular space] <-> Shikimate [periplasm] | several | - | - | -
Sulfite transport via diffusion (extracellular to periplasm) | Sulfite [extracellular space] <-> Sulfite [periplasm] | several | - | WP_056015775.1 | -
Sulfate transport via diffusion (extracellular to periplasm) | Sulfate [extracellular space] <-> Sulfate [periplasm] | several | - | WP_056015775.1 | -
Succinate transport via diffusion (extracellular to periplasm) | Succinate [extracellular space] <-> Succinate [periplasm] | several | - | - | -
D-tartrate transport via diffusion (extracellular to periplasm) | D-tartrate [extracellular space] <-> D-tartrate [periplasm] | several | - | - | -
Taurine transport via diffusion (extracellular to periplasm) | Taurine [extracellular space] <-> Taurine [periplasm] | several | - | WP_056015775.1 | -
Trehalose transport via diffusion (extracellular to periplasm) | Trehalose [extracellular space] <-> Trehalose [periplasm] | several | - | - | -
Thiosulfate transport via diffusion (extracellular to periplasm) | Thiosulfate [extracellular space] <-> Thiosulfate [periplasm] | several | - | WP_056015775.1 | -
L-valine transport via diffusion (extracellular to periplasm) | L-Valine [extracellular space] <-> L-Valine [periplasm] | several | - | WP_056015775.1 | -
Zinc (Zn+2) transport via diffusion (extracellular to periplasm) | Zinc [extracellular space] <-> Zinc [periplasm] | several | - | WP_056015775.1 | -

Genes: WP_056015775.1, WP_056012674.1, WP_050378289.1

Subsystem: Transport, Outer Membrane Porin